L-lysine degradation via saccharopine pathway in Culex quinquefasciatus

Class: Amino-acid degradation. Proteins placed by automatic annotation (unreviewed entries).

Sub-pathway: glutaryl-CoA from L-lysine
Step 1 of 6: saccharopine dehydrogenase (NAD(+), L-glutamate-forming) (EC 1.5.1.9); saccharopine dehydrogenase (NADP(+), L-lysine-forming) (EC 1.5.1.8). Genes: 6031256 (B0W052)
  L-saccharopine + NAD(+) + H2O = (S)-2-amino-6-oxohexanoate + L-glutamate + NADH + H(+) [RHEA:24520]
  L-saccharopine + NADP(+) + H2O = L-lysine + 2-oxoglutarate + NADPH + H(+) [RHEA:19373]

Not placed at a step:
Other members. Genes: 6035505 (B0WAE5)
